Pinene, camphor and geraniol degradation - Roseomonas marmotae
KEGG pathway rmt00907
Organism: Roseomonas marmotae (Prokaryotes > Bacteria > Alphaproteobacteria > Roseomonas)
Genes are placed on KEGG's reference pathway by orthology. The organism may not use every step.
Only part of this genome's gene assignments is listed here.
Class: Metabolism > Metabolism of terpenoids and polyketides

[Reactions]
* 3-Hydroxy-3-(4-methylpent-3-en-1-yl)glutaryl-CoA => 7-Methyl-3-oxo-6-octenoyl-CoA. 3-Hydroxy-3-(4-methylpent-3-en-1-yl)glutaryl-CoA <=> 7-Methyl-3-oxo-6-octenoyl-CoA + Acetate (R08090, EC 4.1.3.4). Catalysed by hydroxymethylglutaryl-CoA lyase: IAI58_06135, IAI58_16205.
* (2E)-5-Methylhexa-2,4-dienoyl-CoA => 3-Hydroxy-5-methylhex-4-enoyl-CoA. (2E)-5-Methylhexa-2,4-dienoyl-CoA + H2O <=> 3-Hydroxy-5-methylhex-4-enoyl-CoA (R08093, EC 4.2.1.17). Catalysed by enoyl-CoA hydratase: IAI58_16880.
* cis-2-Methyl-5-isopropylhexa-2,5-dienoyl-CoA => 3-Hydroxy-2,6-dimethyl-5-methylene-heptanoyl-CoA. cis-2-Methyl-5-isopropylhexa-2,5-dienoyl-CoA + H2O <=> 3-Hydroxy-2,6-dimethyl-5-methylene-heptanoyl-CoA (R06411, EC 4.2.1.17). Catalysed by enoyl-CoA hydratase: IAI58_16880.
* trans-2-Methyl-5-isopropylhexa-2,5-dienoyl-CoA => 3-Hydroxy-2,6-dimethyl-5-methylene-heptanoyl-CoA. trans-2-Methyl-5-isopropylhexa-2,5-dienoyl-CoA + H2O <=> 3-Hydroxy-2,6-dimethyl-5-methylene-heptanoyl-CoA (R06412, EC 4.2.1.17). Catalysed by enoyl-CoA hydratase: IAI58_16880.
